# Protein translocation > nucleus > nucleocytoplasmic transport > nuclear pore complex (NPC) > central subcomplex > nucleoporin (NUP98)

Organism: Magnolia biondii
Source: MapMan bin assignment (PLAZA 5.0)

Genes assigned to this bin (2):
- MBI18_g03861_MAGBIO
- MBI18_g28921_MAGBIO

Identifier: 23.5.1.1.6.1
Parent bin: Protein translocation > nucleus > nucleocytoplasmic transport > nuclear pore complex (NPC) > central subcomplex
